Organism: Oryza sativa ssp. indica
Source: MapMan bin assignment (PLAZA 5.0)

Genes assigned to this bin (2):
- OsR498G1220863300.01
- OsR498G1119357300.01

MapMan bin: Cell cycle organisation > DNA replication > initiation > auxiliary factor (CDC45)
Identifier: 13.2.2.1
Parent bin: Cell cycle organisation > DNA replication > initiation
